Protein export - Shewanella oneidensis
KEGG pathway son03060
Organism: Shewanella oneidensis (Prokaryotes > Bacteria > other Gammaproteobacteria > Shewanella)
The steps and any description are KEGG's general ones. This genome's genes are matched to them by orthology.
Class: Genetic Information Processing > Folding, sorting and degradation

Genes:
  secY (SO_0251): preprotein translocase subunit SecY [K03076]
  secE (SO_0218): preprotein translocase subunit SecE [K03073]
  secG (SO_1201): preprotein translocase subunit SecG [K03075]
  secD (SO_1193): preprotein translocase subunit SecD [K03072]
  secD (SO_3111): preprotein translocase subunit SecD [K03072]
  secF (SO_1194): preprotein translocase subunit SecF [K03074]
  secF (SO_3110): preprotein translocase subunit SecF [K03074]
  yajC (SO_3112): SecDF preprotein translocase-associated protein YajC [K03210]
  yidC (SO_0004): membrane protein insertase YidC [K03217]
  secA (SO_4211): preprotein translocase ATPase subunit SecA [K03070; EC 7.4.2.8]
  secB (SO_0052): protein export chaperone SecB [K03071]
  ffh (SO_1356): signal recognition particle protein Ffh [K03106; EC 3.6.5.4]
  ffs (SO_m005): RNA component of signal recognition particle [K01983]
  ftsY (SO_4586): signal recognition particle docking protein FtsY [K03110]
  tatA (SO_4202): twin arginine protein translocase system protein TatA [K03116]
  tatB (SO_4203): twin arginine protein translocase system protein TatB [K03117]
  tatC (SO_4204): twin arginine protein translocase system protein TatC [K03118]
  lepB (SO_1347): signal peptidase I LepB [K03100; EC 3.4.21.89]
  SO_2924: signal peptidase I [K03100; EC 3.4.21.89]
  lspA (SO_3531): signal peptidase II LspA [K03101; EC 3.4.23.36]
